Chorismate biosynthesis in Candidatus Blochmanniella vafra str. BVAF

Class: Metabolic intermediate biosynthesis. Proteins placed by automatic annotation (unreviewed entries).

Sub-pathway: chorismate from D-erythrose 4-phosphate and phosphoenolpyruvate
Step 1 of 7: 3-deoxy-7-phosphoheptulonate synthase (EC 2.5.1.54). Genes: aroF (BVAF_178, E8Q5T6)
  D-erythrose 4-phosphate + phosphoenolpyruvate + H2O = 7-phospho-2-dehydro-3-deoxy-D-arabino-heptonate + phosphate [RHEA:14717]
Step 2 of 7: 3-dehydroquinate synthase (EC 4.2.3.4). Genes: aroB (BVAF_573, E8Q6I2)
  7-phospho-2-dehydro-3-deoxy-D-arabino-heptonate = 3-dehydroquinate + phosphate [RHEA:21968]
Step 3 of 7: 3-dehydroquinate dehydratase (EC 4.2.1.10). Genes: aroQ (BVAF_296, E8Q6U7)
  3-dehydroquinate = 3-dehydroshikimate + H2O [RHEA:21096]
Step 4 of 7: shikimate dehydrogenase (NADP(+)) (EC 1.1.1.25). Genes: aroE (BVAF_222, E8Q607)
  shikimate + NADP(+) = 3-dehydroshikimate + NADPH + H(+) [RHEA:17737]
Step 5 of 7: shikimate kinase (EC 2.7.1.71). Genes: aroK (BVAF_574, E8Q6I3)
  shikimate + ATP = 3-phosphoshikimate + ADP + H(+) [RHEA:13121]
Step 6 of 7: 3-phosphoshikimate 1-carboxyvinyltransferase (EC 2.5.1.19). Genes: aroA (BVAF_385, E8Q684)
  3-phosphoshikimate + phosphoenolpyruvate = 5-O-(1-carboxyvinyl)-3-phosphoshikimate + phosphate [RHEA:21256]
Step 7 of 7: chorismate synthase (EC 4.2.3.5). Genes: aroC (BVAF_501, E8Q763)
  5-O-(1-carboxyvinyl)-3-phosphoshikimate = chorismate + phosphate [RHEA:21020]
